XMP biosynthesis via de novo pathway in Sphaerisporangium krabiense

Class: Purine metabolism. Proteins placed by automatic annotation (unreviewed entries).

Sub-pathway: XMP from IMP
Step 1 of 1: IMP dehydrogenase (EC 1.1.1.205). Genes: guaB (BJ981_000572, A0A7W8YZU7)
  IMP + NAD(+) + H2O = XMP + NADH + H(+) [RHEA:11708]
